A KEGG organism pathway
Organism: Hydrogenovibrio thermophilus (Prokaryotes > Bacteria > other Gammaproteobacteria > Hydrogenovibrio)
Derived from the reference map by orthology, which does not show that the pathway is active here.

[Reaction sequence 1 (genes listed for only part of it)]
(1) Chorismate <=> 4-Hydroxybenzoate. 4-Hydroxybenzoate + Pyruvate <=> Chorismate (R01302, EC 4.1.3.40). Catalysed by chorismate lyase: EPV75_11865.
(2) 4-Hydroxybenzoate + all-trans-Polyprenyl diphosphate => 4-Hydroxy-3-polyprenylbenzoate. all-trans-Polyprenyl diphosphate + 4-Hydroxybenzoate <=> 4-Hydroxy-3-polyprenylbenzoate + Diphosphate (R05000, EC 2.5.1.39). Catalysed by 4-hydroxybenzoate polyprenyltransferase: EPV75_11905.
(3) 4-Hydroxy-3-polyprenylbenzoate => 2-Polyprenylphenol. Reaction R04985. No gene is listed for this step.
(4) 2-Polyprenylphenol => 2-Polyprenyl-6-hydroxyphenol. 2-Polyprenylphenol + NADPH + H+ + Oxygen <=> 2-Polyprenyl-6-hydroxyphenol + NADP+ + H2O (R08768, EC 1.14.13.240). Catalysed by 2-polyprenylphenol 6-hydroxylase: EPV75_08400.
(5) 2-Polyprenyl-6-hydroxyphenol => 2-Polyprenyl-6-methoxyphenol. 2-Polyprenyl-6-hydroxyphenol + S-Adenosyl-L-methionine <=> 2-Polyprenyl-6-methoxyphenol + S-Adenosyl-L-homocysteine (R08769, EC 2.1.1.222). Catalysed by 2-polyprenyl-6-hydroxyphenyl methylase / 3-demethylubiquinone-9 3-methyltransferase: ubiG (EPV75_06555).
(6) 2-Polyprenyl-6-methoxyphenol => 2-Methoxy-6-all-trans-polyprenyl-1,4-benzoquinol. 2-Polyprenyl-6-methoxyphenol + Oxygen <=> 2-Methoxy-6-all-trans-polyprenyl-1,4-benzoquinol + H2O (R12658, EC 1.14.13.-). Catalysed by 2-octaprenyl-6-methoxyphenol hydroxylase: EPV75_08405.
(7) 2-Methoxy-6-all-trans-polyprenyl-1,4-benzoquinol => 5-Methoxy-2-methyl-3-(all-trans-polyprenyl)benzene-1,4-diol. S-Adenosyl-L-methionine + 2-Methoxy-6-all-trans-polyprenyl-1,4-benzoquinol <=> S-Adenosyl-L-homocysteine + 5-Methoxy-2-methyl-3-(all-trans-polyprenyl)benzene-1,4-diol (R09737, EC 2.1.1.201). Catalysed by demethylmenaquinone methyltransferase / 2-methoxy-6-polyprenyl-1,4-benzoquinol methylase: ubiE (EPV75_02640).
(8) 5-Methoxy-2-methyl-3-(all-trans-polyprenyl)benzene-1,4-diol => 3-Demethylubiquinol. Reaction R12067. No gene is listed for this step.
(9) 3-Demethylubiquinol => Ubiquinol. S-Adenosyl-L-methionine + 3-Demethylubiquinol <=> S-Adenosyl-L-homocysteine + Ubiquinol (R12657, EC 2.1.1.64). Catalysed by 2-polyprenyl-6-hydroxyphenyl methylase / 3-demethylubiquinone-9 3-methyltransferase: ubiG.

[Further reactions]
  1,4-Dihydroxy-2-naphthoate + all-trans-Polyprenyl diphosphate => Demethylmenaquinol. all-trans-Polyprenyl diphosphate + 1,4-Dihydroxy-2-naphthoate <=> Demethylmenaquinol + Diphosphate + CO2 (R10757, EC 2.5.1.74). Catalysed by 1,4-dihydroxy-2-naphthoate polyprenyltransferase: EPV75_07195.
  Demethylmenaquinol => Menaquinol. Demethylmenaquinol + S-Adenosyl-L-methionine <=> Menaquinol + S-Adenosyl-L-homocysteine (R09736, EC 2.1.1.163). Catalysed by demethylmenaquinone methyltransferase / 2-methoxy-6-polyprenyl-1,4-benzoquinol methylase: ubiE.
  Phylloquinone => Phylloquinol. Phylloquinone + NADH + H+ <=> Phylloquinol + NAD+ (R03816, EC 1.6.5.2). Catalysed by NAD(P)H dehydrogenase (quinone): EPV75_05285.
  Menaquinone => Menaquinol. Menaquinone + H+ + NADH <=> Menaquinol + NAD+ (R02964, EC 1.6.5.2). Catalysed by NAD(P)H dehydrogenase (quinone): EPV75_05285.
  2-Polyprenyl-6-methoxyphenol + Oxygen <=> 2-Polyprenyl-6-methoxy-1,4-benzoquinone + H2O (R08773, EC 1.14.13.-). Catalysed by 2-octaprenyl-6-methoxyphenol hydroxylase: EPV75_08405.
  2-Polyprenyl-6-methoxy-1,4-benzoquinone + S-Adenosyl-L-methionine <=> 2-Polyprenyl-3-methyl-6-methoxy-1,4-benzoquinone + S-Adenosyl-L-homocysteine (R08774). Catalysed by demethylmenaquinone methyltransferase / 2-methoxy-6-polyprenyl-1,4-benzoquinol methylase: ubiE.

This pathway is Ubiquinone and other terpenoid-quinone biosynthesis - Hydrogenovibrio thermophilus.
KEGG pathway htr00130
Class: Metabolism > Metabolism of cofactors and vitamins
